Organism: Cenchrus purpureus
Source: MapMan bin assignment (PLAZA 5.0)

Factor (2):
GWHGAORA032106, GWHGAORA044281

Factor (5):
GWHGAORA019701, GWHGAORA059772, GWHGAORA024391, GWHGAORA050859, GWHGAORA024373

Factor (5):
GWHGAORA048352 GWHGAORA007444 GWHGAORA007455 GWHGAORA048354 GWHGAORA007446

MapMan bin: Photosynthesis > photophosphorylation > ATP synthase complex > assembly
Identifier: 1.1.9.3
Parent bin: Photosynthesis > photophosphorylation > ATP synthase complex
Child terms with annotated genes: Photosynthesis > photophosphorylation > ATP synthase complex > assembly > assembly factor (CGL160) (2); Photosynthesis > photophosphorylation > ATP synthase complex > assembly > assembly factor (BFA1) (5); Photosynthesis > photophosphorylation > ATP synthase complex > assembly > assembly factor (BFA3) (5)
